Organism: Vibrio ziniensis. Proteins placed by automatic annotation (unreviewed entries).

Sub-pathway: heme O from protoheme
Step 1 of 1: heme o synthase (EC 2.5.1.141). Genes: cyoE (G5S32_16875, A0A6G7CNE7), cyoE (G5S32_18470, A0A6G7CPI2)
  heme b + (2E,6E)-farnesyl diphosphate + H2O = Fe(II)-heme o + diphosphate [RHEA:28070]

Pathway: heme O biosynthesis (porphyrin-containing compound metabolism) in Vibrio ziniensis.
